EMBL GEMs Nodularia spumigena CCY9414: Aromatic Compounds Degradation, B Ketoadipate pathway
Organism: Nodularia spumigena CCY9414
5 reactions and 1 gene.
The model file names no subsystems; reactions are grouped by the subsystem or pathway that their identifiers have in BiGG, VMH, KEGG or MetaCyc, so a group may be only a fragment of its pathway.

reaction | equation | compartment | EC | gene rule | PMID
DHSKDH: Dehydroshikimate dehydratase | 3-Dehydroshikimate → H2O + 3,4-Dihydroxybenzoate | cytosol | 4.2.1.118 | - | -
PCADYOX: Protocatechuate 3 4 dioxygenase | O2 + 3,4-Dihydroxybenzoate → 2 H+ + Cis,cis-Butadiene-1,2,4-tricarboxylate | cytosol | 1.13.11.3 | - | -
MUCCY_kt: MUCCY kt | H+ + Cis,cis-Butadiene-1,2,4-tricarboxylate → 4-Carboxymuconolactone | cytosol | 5.5.1.2 | - | -
4CMLCL_kt: 4CMLCL kt | H+ + 4-Carboxymuconolactone → CO2 + 5-Oxo-4,5-dihydrofuran-2-acetate | cytosol | 4.1.1.44 | - | -
OXOAEL: 3-oxoadipate enol-lactone hydrolase | H2O + 5-Oxo-4,5-dihydrofuran-2-acetate → H+ + 3-Oxoadipate | cytosol | 3.1.1.24 | WP_017804342.1 | -